# LOC106326579 targets (part 1 of 4)

Organism: Brassica oleracea
Source: PlantRegMap

Genes with the motif in their promoter (6117):
atp4, atp8, ccmFN1, LOC106292165, LOC106292167, LOC106292180, LOC106292181, LOC106292184, LOC106292186, LOC106292190, LOC106292196, LOC106292199, LOC106292200, LOC106292201, LOC106292202, LOC106292208, LOC106292212, LOC106292217, LOC106292221, LOC106292238, LOC106292245, LOC106292254, LOC106292258, LOC106292268, LOC106292284,
LOC106292286, LOC106292306, LOC106292307, LOC106292323, LOC106292326, LOC106292328, LOC106292330, LOC106292338, LOC106292339, LOC106292341, LOC106292347, LOC106292364, LOC106292374, LOC106292392, LOC106292418, LOC106292423, LOC106292429, LOC106292433, LOC106292442, LOC106292443, LOC106292445, LOC106292462, LOC106292468, LOC106292473, LOC106292475,
LOC106292477, LOC106292478, LOC106292479, LOC106292487, LOC106292490, LOC106292492, LOC106292494, LOC106292499, LOC106292510, LOC106292511, LOC106292525, LOC106292528, LOC106292538, LOC106292543, LOC106292572, LOC106292592, LOC106292593, LOC106292596, LOC106292645, LOC106292648, LOC106292657, LOC106292659, LOC106292663, LOC106292671, LOC106292673,
LOC106292674, LOC106292675, LOC106292676, LOC106292677, LOC106292688, LOC106292689, LOC106292715, LOC106292720, LOC106292723, LOC106292731, LOC106292752, LOC106292756, LOC106292775, LOC106292776, LOC106292777, LOC106292791, LOC106292795, LOC106292801, LOC106292804, LOC106292805, LOC106292806, LOC106292820, LOC106292822, LOC106292832, LOC106292836,
LOC106292838, LOC106292844, LOC106292846, LOC106292856, LOC106292858, LOC106292860, LOC106292867, LOC106292881, LOC106292882, LOC106292885, LOC106292898, LOC106292899, LOC106292912, LOC106292921, LOC106292929, LOC106292959, LOC106292964, LOC106292965, LOC106292968, LOC106292975, LOC106292978, LOC106292984, LOC106292990, LOC106293003, LOC106293015,
LOC106293021, LOC106293031, LOC106293034, LOC106293043, LOC106293044, LOC106293046, LOC106293057, LOC106293060, LOC106293072, LOC106293088, LOC106293091, LOC106293099, LOC106293105, LOC106293119, LOC106293120, LOC106293122, LOC106293137, LOC106293158, LOC106293160, LOC106293174, LOC106293184, LOC106293185, LOC106293186, LOC106293209, LOC106293229,
LOC106293249, LOC106293256, LOC106293286, LOC106293296, LOC106293298, LOC106293308, LOC106293333, LOC106293343, LOC106293371, LOC106293373, LOC106293388, LOC106293390, LOC106293396, LOC106293409, LOC106293410, LOC106293411, LOC106293414, LOC106293418, LOC106293421, LOC106293439, LOC106293443, LOC106293453, LOC106293461, LOC106293463, LOC106293471,
LOC106293478, LOC106293481, LOC106293483, LOC106293485, LOC106293488, LOC106293507, LOC106293522, LOC106293528, LOC106293560, LOC106293563, LOC106293565, LOC106293573, LOC106293580, LOC106293590, LOC106293604, LOC106293607, LOC106293624, LOC106293630, LOC106293648, LOC106293653, LOC106293659, LOC106293690, LOC106293704, LOC106293723, LOC106293725,
LOC106293752, LOC106293755, LOC106293775, LOC106293780, LOC106293784, LOC106293793, LOC106293810, LOC106293812, LOC106293829, LOC106293833, LOC106293834, LOC106293843, LOC106293846, LOC106293855, LOC106293860, LOC106293864, LOC106293867, LOC106293870, LOC106293871, LOC106293872, LOC106293882, LOC106293891, LOC106293899, LOC106293900, LOC106293917,
LOC106293923, LOC106293924, LOC106293938, LOC106293941, LOC106293992, LOC106294005, LOC106294036, LOC106294047, LOC106294048, LOC106294079, LOC106294093, LOC106294098, LOC106294100, LOC106294103, LOC106294107, LOC106294135, LOC106294136, LOC106294140, LOC106294141, LOC106294152, LOC106294156, LOC106294171, LOC106294180, LOC106294201, LOC106294213,
LOC106294256, LOC106294267, LOC106294272, LOC106294278, LOC106294283, LOC106294297, LOC106294301, LOC106294304, LOC106294312, LOC106294317, LOC106294326, LOC106294327, LOC106294334, LOC106294352, LOC106294366, LOC106294372, LOC106294375, LOC106294386, LOC106294401, LOC106294419, LOC106294420, LOC106294422, LOC106294423, LOC106294429, LOC106294431,
LOC106294432, LOC106294437, LOC106294440, LOC106294441, LOC106294447, LOC106294453, LOC106294454, LOC106294458, LOC106294460, LOC106294463, LOC106294472, LOC106294473, LOC106294479, LOC106294488, LOC106294493, LOC106294515, LOC106294520, LOC106294521, LOC106294522, LOC106294531, LOC106294543, LOC106294544, LOC106294547, LOC106294558, LOC106294562,
LOC106294566, LOC106294568, LOC106294577, LOC106294581, LOC106294587, LOC106294591, LOC106294592, LOC106294593, LOC106294596, LOC106294609, LOC106294615, LOC106294617, LOC106294637, LOC106294652, LOC106294657, LOC106294662, LOC106294664, LOC106294678, LOC106294698, LOC106294702, LOC106294703, LOC106294716, LOC106294719, LOC106294720, LOC106294726,
LOC106294742, LOC106294744, LOC106294753, LOC106294755, LOC106294758, LOC106294763, LOC106294771, LOC106294787, LOC106294789, LOC106294801, LOC106294805, LOC106294806, LOC106294807, LOC106294833, LOC106294834, LOC106294839, LOC106294842, LOC106294858, LOC106294870, LOC106294873, LOC106294886, LOC106294919, LOC106294928, LOC106294937, LOC106294943,
LOC106294947, LOC106294957, LOC106294958, LOC106294959, LOC106294966, LOC106294970, LOC106294972, LOC106294980, LOC106294986, LOC106294991, LOC106294996, LOC106295007, LOC106295009, LOC106295025, LOC106295041, LOC106295045, LOC106295052, LOC106295055, LOC106295057, LOC106295059, LOC106295066, LOC106295068, LOC106295069, LOC106295071, LOC106295072,
LOC106295073, LOC106295074, LOC106295105, LOC106295113, LOC106295115, LOC106295123, LOC106295129, LOC106295131, LOC106295138, LOC106295142, LOC106295144, LOC106295147, LOC106295160, LOC106295161, LOC106295172, LOC106295181, LOC106295195, LOC106295197, LOC106295207, LOC106295208, LOC106295211, LOC106295220, LOC106295224, LOC106295234, LOC106295240,
LOC106295244, LOC106295260, LOC106295261, LOC106295262, LOC106295274, LOC106295277, LOC106295279, LOC106295283, LOC106295301, LOC106295305, LOC106295307, LOC106295309, LOC106295329, LOC106295339, LOC106295360, LOC106295374, LOC106295381, LOC106295382, LOC106295391, LOC106295427, LOC106295429, LOC106295433, LOC106295454, LOC106295464, LOC106295470,
LOC106295473, LOC106295490, LOC106295494, LOC106295497, LOC106295501, LOC106295510, LOC106295513, LOC106295525, LOC106295537, LOC106295544, LOC106295558, LOC106295569, LOC106295590, LOC106295593, LOC106295598, LOC106295616, LOC106295617, LOC106295622, LOC106295632, LOC106295634, LOC106295639, LOC106295640, LOC106295646, LOC106295652, LOC106295655,
LOC106295661, LOC106295665, LOC106295666, LOC106295668, LOC106295679, LOC106295688, LOC106295699, LOC106295712, LOC106295716, LOC106295718, LOC106295724, LOC106295725, LOC106295743, LOC106295744, LOC106295754, LOC106295760, LOC106295763, LOC106295775, LOC106295788, LOC106295791, LOC106295793, LOC106295835, LOC106295853, LOC106295855, LOC106295857,
LOC106295864, LOC106295870, LOC106295871, LOC106295872, LOC106295884, LOC106295901, LOC106295905, LOC106295907, LOC106295912, LOC106295913, LOC106295921, LOC106295924, LOC106295929, LOC106295941, LOC106295971, LOC106295980, LOC106295987, LOC106296001, LOC106296005, LOC106296015, LOC106296020, LOC106296024, LOC106296026, LOC106296044, LOC106296046,
LOC106296058, LOC106296064, LOC106296069, LOC106296070, LOC106296071, LOC106296077, LOC106296080, LOC106296126, LOC106296141, LOC106296163, LOC106296178, LOC106296186, LOC106296203, LOC106296214, LOC106296216, LOC106296226, LOC106296229, LOC106296232, LOC106296236, LOC106296241, LOC106296247, LOC106296248, LOC106296252, LOC106296269, LOC106296283,
LOC106296286, LOC106296295, LOC106296297, LOC106296315, LOC106296318, LOC106296324, LOC106296333, LOC106296349, LOC106296355, LOC106296357, LOC106296364, LOC106296368, LOC106296371, LOC106296399, LOC106296412, LOC106296418, LOC106296426, LOC106296427, LOC106296435, LOC106296447, LOC106296473, LOC106296489, LOC106296494, LOC106296504, LOC106296508,
LOC106296537, LOC106296540, LOC106296541, LOC106296548, LOC106296552, LOC106296554, LOC106296556, LOC106296559, LOC106296560, LOC106296562, LOC106296572, LOC106296580, LOC106296587, LOC106296588, LOC106296602, LOC106296603, LOC106296614, LOC106296631, LOC106296633, LOC106296634, LOC106296646, LOC106296652, LOC106296662, LOC106296664, LOC106296682,
LOC106296691, LOC106296706, LOC106296708, LOC106296710, LOC106296714, LOC106296722, LOC106296725, LOC106296735, LOC106296761, LOC106296770, LOC106296790, LOC106296794, LOC106296826, LOC106296831, LOC106296843, LOC106296851, LOC106296869, LOC106296875, LOC106296878, LOC106296881, LOC106296885, LOC106296895, LOC106296901, LOC106296902, LOC106296911,
LOC106296921, LOC106296929, LOC106296933, LOC106296934, LOC106296970, LOC106296972, LOC106296981, LOC106296983, LOC106296985, LOC106296995, LOC106297002, LOC106297003, LOC106297010, LOC106297012, LOC106297031, LOC106297042, LOC106297057, LOC106297067, LOC106297075, LOC106297111, LOC106297121, LOC106297124, LOC106297130, LOC106297139, LOC106297149,
LOC106297152, LOC106297160, LOC106297168, LOC106297174, LOC106297209, LOC106297218, LOC106297219, LOC106297222, LOC106297225, LOC106297227, LOC106297254, LOC106297276, LOC106297277, LOC106297297, LOC106297315, LOC106297319, LOC106297333, LOC106297344, LOC106297345, LOC106297346, LOC106297349, LOC106297351, LOC106297354, LOC106297356, LOC106297362,
LOC106297369, LOC106297372, LOC106297390, LOC106297391, LOC106297396, LOC106297400, LOC106297412, LOC106297423, LOC106297425, LOC106297456, LOC106297465, LOC106297474, LOC106297492, LOC106297494, LOC106297503, LOC106297515, LOC106297523, LOC106297527, LOC106297545, LOC106297547, LOC106297550, LOC106297555, LOC106297571, LOC106297583, LOC106297585,
LOC106297589, LOC106297607, LOC106297608, LOC106297625, LOC106297629, LOC106297639, LOC106297647, LOC106297650, LOC106297675, LOC106297677, LOC106297700, LOC106297702, LOC106297705, LOC106297711, LOC106297716, LOC106297728, LOC106297741, LOC106297761, LOC106297766, LOC106297767, LOC106297773, LOC106297774, LOC106297779, LOC106297780, LOC106297783,
LOC106297785, LOC106297790, LOC106297792, LOC106297794, LOC106297814, LOC106297827, LOC106297854, LOC106297862, LOC106297864, LOC106297867, LOC106297872, LOC106297878, LOC106297879, LOC106297892, LOC106297903, LOC106297911, LOC106297919, LOC106297957, LOC106297987, LOC106297990, LOC106297991, LOC106297997, LOC106297998, LOC106298005, LOC106298016,
LOC106298019, LOC106298032, LOC106298053, LOC106298055, LOC106298074, LOC106298085, LOC106298118, LOC106298119, LOC106298125, LOC106298151, LOC106298159, LOC106298162, LOC106298163, LOC106298167, LOC106298169, LOC106298178, LOC106298188, LOC106298194, LOC106298197, LOC106298203, LOC106298204, LOC106298211, LOC106298237, LOC106298240, LOC106298245,
LOC106298261, LOC106298274, LOC106298286, LOC106298291, LOC106298298, LOC106298303, LOC106298305, LOC106298315, LOC106298318, LOC106298349, LOC106298352, LOC106298356, LOC106298372, LOC106298380, LOC106298401, LOC106298405, LOC106298408, LOC106298422, LOC106298435, LOC106298439, LOC106298450, LOC106298458, LOC106298459, LOC106298469, LOC106298475,
LOC106298477, LOC106298482, LOC106298505, LOC106298512, LOC106298515, LOC106298530, LOC106298531, LOC106298551, LOC106298552, LOC106298554, LOC106298569, LOC106298578, LOC106298585, LOC106298587, LOC106298591, LOC106298592, LOC106298597, LOC106298616, LOC106298618, LOC106298639, LOC106298645, LOC106298665, LOC106298689, LOC106298690, LOC106298695,
LOC106298718, LOC106298725, LOC106298730, LOC106298772, LOC106298773, LOC106298774, LOC106298783, LOC106298830, LOC106298831, LOC106298841, LOC106298842, LOC106298843, LOC106298849, LOC106298862, LOC106298866, LOC106298874, LOC106298879, LOC106298883, LOC106298891, LOC106298916, LOC106298939, LOC106298942, LOC106298975, LOC106298983, LOC106298996,
LOC106299009, LOC106299040, LOC106299046, LOC106299055, LOC106299070, LOC106299086, LOC106299092, LOC106299105, LOC106299114, LOC106299115, LOC106299116, LOC106299131, LOC106299134, LOC106299136, LOC106299150, LOC106299151, LOC106299156, LOC106299161, LOC106299163, LOC106299164, LOC106299166, LOC106299175, LOC106299187, LOC106299217, LOC106299293,
LOC106299306, LOC106299317, LOC106299328, LOC106299329, LOC106299366, LOC106299367, LOC106299395, LOC106299402, LOC106299415, LOC106299417, LOC106299420, LOC106299452, LOC106299467, LOC106299479, LOC106299484, LOC106299506, LOC106299523, LOC106299528, LOC106299536, LOC106299550, LOC106299571, LOC106299572, LOC106299595, LOC106299596, LOC106299612,
LOC106299625, LOC106299634, LOC106299643, LOC106299651, LOC106299653, LOC106299662, LOC106299681, LOC106299683, LOC106299685, LOC106299696, LOC106299702, LOC106299709, LOC106299712, LOC106299716, LOC106299740, LOC106299744, LOC106299758, LOC106299764, LOC106299769, LOC106299770, LOC106299784, LOC106299790, LOC106299797, LOC106299800, LOC106299830,
LOC106299831, LOC106299848, LOC106299853, LOC106299866, LOC106299868, LOC106299869, LOC106299887, LOC106299905, LOC106299916, LOC106299917, LOC106299922, LOC106299924, LOC106299938, LOC106299942, LOC106299957, LOC106299971, LOC106299978, LOC106299980, LOC106299994, LOC106299995, LOC106300023, LOC106300029, LOC106300034, LOC106300036, LOC106300037,
LOC106300054, LOC106300063, LOC106300064, LOC106300068, LOC106300070, LOC106300089, LOC106300094, LOC106300101, LOC106300115, LOC106300117, LOC106300121, LOC106300130, LOC106300145, LOC106300150, LOC106300164, LOC106300165, LOC106300179, LOC106300185, LOC106300201, LOC106300208, LOC106300226, LOC106300230, LOC106300234, LOC106300239, LOC106300241,
LOC106300248, LOC106300257, LOC106300258, LOC106300266, LOC106300276, LOC106300277, LOC106300278, LOC106300282, LOC106300302, LOC106300303, LOC106300304, LOC106300305, LOC106300319, LOC106300320, LOC106300326, LOC106300338, LOC106300343, LOC106300361, LOC106300362, LOC106300370, LOC106300372, LOC106300386, LOC106300387, LOC106300414, LOC106300423,
LOC106300444, LOC106300448, LOC106300449, LOC106300453, LOC106300455, LOC106300457, LOC106300460, LOC106300462, LOC106300465, LOC106300466, LOC106300467, LOC106300470, LOC106300481, LOC106300485, LOC106300486, LOC106300494, LOC106300497, LOC106300506, LOC106300507, LOC106300511, LOC106300523, LOC106300526, LOC106300529, LOC106300540, LOC106300542,
LOC106300544, LOC106300570, LOC106300580, LOC106300585, LOC106300586, LOC106300589, LOC106300593, LOC106300602, LOC106300609, LOC106300625, LOC106300637, LOC106300663, LOC106300672, LOC106300676, LOC106300684, LOC106300707, LOC106300709, LOC106300711, LOC106300717, LOC106300724, LOC106300726, LOC106300735, LOC106300739, LOC106300740, LOC106300749,
LOC106300755, LOC106300761, LOC106300763, LOC106300796, LOC106300797, LOC106300800, LOC106300804, LOC106300817, LOC106300831, LOC106300835, LOC106300876, LOC106300882, LOC106300908, LOC106300929, LOC106300930, LOC106300942, LOC106300945, LOC106300946, LOC106300948, LOC106300953, LOC106300956, LOC106300957, LOC106300966, LOC106300977, LOC106300979,
LOC106301015, LOC106301022, LOC106301046, LOC106301062, LOC106301063, LOC106301067, LOC106301077, LOC106301083, LOC106301088, LOC106301114, LOC106301131, LOC106301136, LOC106301144, LOC106301161, LOC106301166, LOC106301195, LOC106301225, LOC106301228, LOC106301229, LOC106301231, LOC106301236, LOC106301237, LOC106301239, LOC106301241, LOC106301251,
LOC106301302, LOC106301334, LOC106301374, LOC106301382, LOC106301389, LOC106301396, LOC106301418, LOC106301425, LOC106301430, LOC106301433, LOC106301440, LOC106301455, LOC106301457, LOC106301458, LOC106301467, LOC106301469, LOC106301484, LOC106301501, LOC106301505, LOC106301518, LOC106301530, LOC106301533, LOC106301535, LOC106301538, LOC106301539,
LOC106301563, LOC106301564, LOC106301568, LOC106301570, LOC106301575, LOC106301581, LOC106301583, LOC106301587, LOC106301591, LOC106301592, LOC106301595, LOC106301609, LOC106301613, LOC106301619, LOC106301624, LOC106301631, LOC106301634, LOC106301638, LOC106301656, LOC106301659, LOC106301663, LOC106301669, LOC106301677, LOC106301687, LOC106301711,
LOC106301743, LOC106301771, LOC106301775, LOC106301787, LOC106301814, LOC106301819, LOC106301839, LOC106301868, LOC106301891, LOC106301912, LOC106301916, LOC106301921, LOC106301923, LOC106301939, LOC106301958, LOC106301961, LOC106301971, LOC106301978, LOC106301985, LOC106301987, LOC106301988, LOC106301990, LOC106301991, LOC106302011, LOC106302016,
LOC106302029, LOC106302030, LOC106302053, LOC106302055, LOC106302083, LOC106302084, LOC106302098, LOC106302101, LOC106302102, LOC106302107, LOC106302116, LOC106302117, LOC106302127, LOC106302157, LOC106302170, LOC106302188, LOC106302192, LOC106302206, LOC106302230, LOC106302232, LOC106302239, LOC106302240, LOC106302270, LOC106302274, LOC106302276,
LOC106302278, LOC106302287, LOC106302292, LOC106302306, LOC106302308, LOC106302325, LOC106302327, LOC106302337, LOC106302367, LOC106302392, LOC106302397, LOC106302413, LOC106302431, LOC106302432, LOC106302433, LOC106302447, LOC106302453, LOC106302456, LOC106302457, LOC106302460, LOC106302466, LOC106302502, LOC106302509, LOC106302510, LOC106302525,
LOC106302533, LOC106302538, LOC106302539, LOC106302554, LOC106302555, LOC106302556, LOC106302570, LOC106302580, LOC106302590, LOC106302595, LOC106302602, LOC106302604, LOC106302606, LOC106302623, LOC106302634, LOC106302635, LOC106302650, LOC106302656, LOC106302678, LOC106302679, LOC106302682, LOC106302688, LOC106302694, LOC106302707, LOC106302719,
LOC106302720, LOC106302727, LOC106302743, LOC106302748, LOC106302761, LOC106302772, LOC106302773, LOC106302784, LOC106302790, LOC106302792, LOC106302795, LOC106302802, LOC106302809, LOC106302819, LOC106302822, LOC106302823, LOC106302853, LOC106302855, LOC106302868, LOC106302869, LOC106302871, LOC106302872, LOC106302878, LOC106302904, LOC106302906,
LOC106302914, LOC106302924, LOC106302927, LOC106302931, LOC106302932, LOC106302945, LOC106302946, LOC106302949, LOC106302961, LOC106302971, LOC106302972, LOC106302979, LOC106302982, LOC106302990, LOC106302991, LOC106302997, LOC106303007, LOC106303035, LOC106303037, LOC106303058, LOC106303059, LOC106303060, LOC106303062, LOC106303067, LOC106303080,
LOC106303083, LOC106303093, LOC106303094, LOC106303095, LOC106303096, LOC106303100, LOC106303106, LOC106303124, LOC106303133, LOC106303148, LOC106303175, LOC106303182, LOC106303183, LOC106303207, LOC106303210, LOC106303220, LOC106303221, LOC106303222, LOC106303226, LOC106303229, LOC106303230, LOC106303231, LOC106303240, LOC106303258, LOC106303261,
LOC106303273, LOC106303284, LOC106303285, LOC106303288, LOC106303297, LOC106303302, LOC106303308, LOC106303311, LOC106303312, LOC106303313, LOC106303314, LOC106303318, LOC106303325, LOC106303337, LOC106303344, LOC106303357, LOC106303360, LOC106303361, LOC106303371, LOC106303376, LOC106303383, LOC106303385, LOC106303391, LOC106303393, LOC106303407,
LOC106303415, LOC106303423, LOC106303424, LOC106303434, LOC106303456, LOC106303462, LOC106303468, LOC106303473, LOC106303474, LOC106303481, LOC106303485, LOC106303510, LOC106303511, LOC106303512, LOC106303525, LOC106303556, LOC106303562, LOC106303565, LOC106303574, LOC106303577, LOC106303609, LOC106303615, LOC106303628, LOC106303641, LOC106303642,
LOC106303656, LOC106303669, LOC106303677, LOC106303698, LOC106303699, LOC106303701, LOC106303705, LOC106303710, LOC106303721, LOC106303725, LOC106303726, LOC106303727, LOC106303730, LOC106303733, LOC106303748, LOC106303754, LOC106303759, LOC106303783, LOC106303790, LOC106303811, LOC106303834, LOC106303836, LOC106303859, LOC106303862, LOC106303863,
LOC106303866, LOC106303872, LOC106303893, LOC106303898, LOC106303911, LOC106303912, LOC106303913, LOC106303915, LOC106303918, LOC106303921, LOC106303929, LOC106303932, LOC106303940, LOC106303954, LOC106303957, LOC106303963, LOC106303984, LOC106303989, LOC106303995, LOC106304004, LOC106304028, LOC106304032, LOC106304035, LOC106304060, LOC106304063,
LOC106304070, LOC106304078, LOC106304079, LOC106304100, LOC106304103, LOC106304107, LOC106304109, LOC106304151, LOC106304162, LOC106304176, LOC106304182, LOC106304183, LOC106304184, LOC106304186, LOC106304188, LOC106304190, LOC106304208, LOC106304236, LOC106304251, LOC106304258, LOC106304264, LOC106304266, LOC106304271, LOC106304282, LOC106304290,
LOC106304301, LOC106304303, LOC106304306, LOC106304313, LOC106304318, LOC106304338, LOC106304345, LOC106304386, LOC106304401, LOC106304408, LOC106304448, LOC106304481, LOC106304488, LOC106304503, LOC106304508, LOC106304510, LOC106304511, LOC106304517, LOC106304519, LOC106304531, LOC106304560, LOC106304562, LOC106304582, LOC106304583, LOC106304585,
LOC106304587, LOC106304595, LOC106304599, LOC106304601, LOC106304612, LOC106304625, LOC106304630, LOC106304646, LOC106304653, LOC106304654, LOC106304676, LOC106304678, LOC106304680, LOC106304689, LOC106304692, LOC106304698, LOC106304708, LOC106304721, LOC106304722, LOC106304725, LOC106304726, LOC106304739, LOC106304743, LOC106304763, LOC106304768,
LOC106304801, LOC106304805, LOC106304818, LOC106304824, LOC106304829, LOC106304833, LOC106304839, LOC106304850, LOC106304854, LOC106304864, LOC106304868, LOC106304872, LOC106304909, LOC106304914, LOC106304915, LOC106304934, LOC106304943, LOC106304946, LOC106304957, LOC106304961, LOC106304970, LOC106305006, LOC106305011, LOC106305029, LOC106305032,
LOC106305068, LOC106305069, LOC106305082, LOC106305088, LOC106305092, LOC106305108, LOC106305110, LOC106305117, LOC106305121, LOC106305126, LOC106305136, LOC106305142, LOC106305161, LOC106305168, LOC106305172, LOC106305179, LOC106305195, LOC106305205, LOC106305212, LOC106305237, LOC106305253, LOC106305257, LOC106305276, LOC106305286, LOC106305299
